L-histidine biosynthesis in Acetobacter syzygii

Class: Amino-acid biosynthesis. Proteins placed by automatic annotation (unreviewed entries).

Sub-pathway: L-histidine from 5-phospho-alpha-D-ribose 1-diphosphate
Step 1 of 9: ATP phosphoribosyltransferase (EC 2.4.2.17). Genes: hisG (B9K05_04900, A0A270BT26)
  1-(5-phospho-beta-D-ribosyl)-ATP + diphosphate = 5-phospho-alpha-D-ribose 1-diphosphate + ATP [RHEA:18473]
Step 2 of 9: phosphoribosyl-ATP diphosphatase (EC 3.6.1.31). Genes: hisE (B9K05_09715, A0A270BFN1)
  1-(5-phospho-beta-D-ribosyl)-ATP + H2O = 1-(5-phospho-beta-D-ribosyl)-5'-AMP + diphosphate + H(+) [RHEA:22828]
Step 3 of 9: phosphoribosyl-AMP cyclohydrolase (EC 3.5.4.19); phosphoribosyl-ATP diphosphatase (EC 3.6.1.31). Genes: hisI (B9K05_06745, A0A270BMG1)
  1-(5-phospho-beta-D-ribosyl)-5'-AMP + H2O = 1-(5-phospho-beta-D-ribosyl)-5-[(5-phospho-beta-D-ribosylamino)methylideneamino]imidazole-4-carboxamide [RHEA:20049]
  1-(5-phospho-beta-D-ribosyl)-ATP + H2O = 1-(5-phospho-beta-D-ribosyl)-5'-AMP + diphosphate + H(+) [RHEA:22828]
Step 5 of 9: imidazole glycerol-phosphate synthase (EC 4.3.2.10). Genes: hisF (B9K05_09720, A0A270BFJ4)
  5-[(5-phospho-1-deoxy-D-ribulos-1-ylimino)methylamino]-1-(5-phospho-beta-D-ribosyl)imidazole-4-carboxamide + L-glutamine = D-erythro-1-(imidazol-4-yl)glycerol 3-phosphate + 5-amino-1-(5-phospho-beta-D-ribosyl)imidazole-4-carboxamide + L-glutamate + H(+) [RHEA:24793]
Step 5 of 9: imidazole glycerol-phosphate synthase (EC 4.3.2.10); glutaminase (EC 3.5.1.2). Genes: hisH (B9K05_09730, A0A270BFT2)
  5-[(5-phospho-1-deoxy-D-ribulos-1-ylimino)methylamino]-1-(5-phospho-beta-D-ribosyl)imidazole-4-carboxamide + L-glutamine = D-erythro-1-(imidazol-4-yl)glycerol 3-phosphate + 5-amino-1-(5-phospho-beta-D-ribosyl)imidazole-4-carboxamide + L-glutamate + H(+) [RHEA:24793]
  L-glutamine + H2O = L-glutamate + NH4(+) [RHEA:15889]
Step 6 of 9: imidazoleglycerol-phosphate dehydratase (EC 4.2.1.19). Genes: hisB (B9K05_09735, A0A270BI28)
  D-erythro-1-(imidazol-4-yl)glycerol 3-phosphate = 3-(imidazol-4-yl)-2-oxopropyl phosphate + H2O [RHEA:11040]
Step 7 of 9: histidinol-phosphate transaminase (EC 2.6.1.9). Genes: hisC (B9K05_09215, A0A270BII1), hisC (B9K05_00255, A0A270BVQ7)
  L-histidinol phosphate + 2-oxoglutarate = 3-(imidazol-4-yl)-2-oxopropyl phosphate + L-glutamate [RHEA:23744]
Step 9 of 9: histidinol dehydrogenase (EC 1.1.1.23). Genes: hisD (B9K05_04905, A0A270BQH6)
  L-histidinol + 2 NAD(+) + H2O = L-histidine + 2 NADH + 3 H(+) [RHEA:20641]

Not placed at a step:
Other members. Genes: hisZ (B9K05_00595, A0A270BWQ9)
